Organism: Solanum lycopersicum
Source: MapMan bin assignment (MapMan store resource 539)

Genes assigned to this bin (1):
- LOC101248934 (UPF0548 protein At2g17695)

MapMan bin: Solute transport > porins > outer membrane porin (OEP23)
Identifier: 24.4.3
Parent bin: Solute transport > porins
